Organism: Affinibrenneria salicis. Proteins placed by automatic annotation (unreviewed entries).

Sub-pathway: S-adenosyl-L-methionine from L-methionine
Step 1 of 1: methionine adenosyltransferase (EC 2.5.1.6). Genes: metK (FJU30_17400, A0A5J5FWE2)
  L-methionine + ATP + H2O = S-adenosyl-L-methionine + phosphate + diphosphate [RHEA:21080]

Pathway: S-adenosyl-L-methionine biosynthesis (amino-acid biosynthesis) in Affinibrenneria salicis.
